LOC700041
Organism: Macaca mulatta

Ligands in cell-cell communication lists:
- LOC700041: listed by ConnectomeDB2025; inferred from the human pair; PMID 25171406